Organism: Mus musculus (translated from human by orthology)

Regulation collected from pathway and interaction resources:
Cdk5 (Cyclin-dependent kinase 5) acts on [this gene product] [HPRD, HPRD-phos, PhosphoPoint, PhosphoSite, REACH, RLIMS-P, SIGNOR, Sparser, iPTMnet, phosphoELM; PMID 11278541, 12832492, 18669648, 20068231, 21346193, 24556839, 33396266]
Cdk1 (Cyclin-dependent kinase 1) acts on [this gene product] [HPRD, HPRD-phos, NetworKIN, PhosphoPoint, PhosphoSite, iPTMnet, phosphoELM; PMID 11278541, 12832492, 18669648, 20068231, 17570479]
Rara (Retinoic acid receptor alpha) acts on [this gene product] [SPIKE; PMID 10222142, 16081280]
Cdk2 (Cyclin-dependent kinase 2) acts on [this gene product] [HPRD, NetworKIN, PhosphoSite, phosphoELM; PMID 17570479]
Myc (Myc proto-oncogene protein) inhibits [this gene product] [SPIKE; PMID 17093053]
Signalling regulators without a cited paper, each acts on [this gene product]: Cdk10, Cdk11b, Cdk12, Cdk16, Cdk17, Cdk18, Cdk19, Cdk20, Cdk4, Cdk6, Cdk7, Cdk8, Cdk9 [HPRD, PhosphoSite, phosphoELM]
Signalling regulators without a cited paper, each inhibits [this gene product]: Nutf2 [Wang]
Signalling regulators without a cited paper, each activates [this gene product]: Wt1 [Wang]
Foxa1 (Hepatocyte nuclear factor 3-alpha) induces transcription of [this gene product] [ExTRI, GEREDB, NTNU.Curated; PMID 19916800, 22783724]
Rbpj (Recombining binding protein suppressor of hairless) represses transcription of [this gene product] [TFactS; PMID 15979417, 17217625]
Sox10 (Transcription factor SOX-10) induces transcription of [this gene product] [ExTRI, GEREDB, NTNU.Curated, TRRUST, DoRothEA confidence D; PMID 18923447, 19845757]
Sox9 (Transcription factor SOX-9) induces transcription of [this gene product] [ExTRI, GEREDB, NTNU.Curated, TRRUST, DoRothEA confidence D; PMID 18923447, 19845757]
Ar (Androgen receptor) regulates transcription of [this gene product] [HTRIdb; PMID 20610535]
Ctcf (Transcriptional repressor CTCF) induces transcription of [this gene product] [DoRothEA-A, ORegAnno, PAZAR, DoRothEA confidence A; PMID 22951020]
Mycn (N-myc proto-oncogene protein) induces transcription of [this gene product] [DoRothEA-A, ExTRI, GEREDB, HTRI, HTRIdb, NTNU.Curated, TRRUST, DoRothEA confidence A; PMID 15117961]
Nr2f1 induces transcription of [this gene product] [PAZAR, TFactS; PMID 10222142]
Pou2f1 induces transcription of [this gene product] [ExTRI, NTNU.Curated; PMID 19147497]
Rara (Retinoic acid receptor alpha) induces transcription of [this gene product] [PAZAR, TFactS, DoRothEA confidence D; PMID 10222142]
Rxrg (Retinoic acid receptor RXR-gamma) induces transcription of [this gene product] [TFactS; PMID 10222142]
Sox2 induces transcription of [this gene product] [ExTRI, GEREDB, NTNU.Curated, TFactS; PMID 19147497]
Phosphorylation at Thr316 by Cdk5 [HPRD, KEA, PhosphoSite, REACH, RLIMS-P, SIGNOR, Sparser, phosphoELM; PMID 11278541, 12832492, 18669648, 20068231, 21346193, 24556839, 33396266]; Cdk1 [HPRD, KEA, PhosphoSite, phosphoELM; PMID 11278541, 12832492, 18669648, 20068231]; Cdk2 [HPRD, PhosphoSite, phosphoELM]; Cdk10 [HPRD, PhosphoSite, phosphoELM]; Cdk4 [HPRD, PhosphoSite, phosphoELM]; Cdk6 [HPRD, PhosphoSite, phosphoELM]; Cdk7 [HPRD, PhosphoSite, phosphoELM]; Cdk8 [HPRD, PhosphoSite, phosphoELM]; Cdk19 [HPRD, PhosphoSite, phosphoELM]; Cdk11b [HPRD, PhosphoSite, phosphoELM]; Cdk9 [HPRD, PhosphoSite, phosphoELM]; Cdk12 [HPRD, PhosphoSite, phosphoELM]; Cdk16 [HPRD, PhosphoSite, phosphoELM]; Cdk17 [HPRD, PhosphoSite, phosphoELM]; Cdk18 [HPRD, PhosphoSite, phosphoELM]; Cdk20 [HPRD, PhosphoSite, phosphoELM]
Phosphorylation at Ser919 by Mtor [PhosphoSite]
Phosphorylation at Thr1554 by Cdk5 [PhosphoSite]
Binding partners, no direction known: Vim [HINT, IntAct; PMID 26496610, 33961781, 35271311, 30021884]

Target: Nes
Identifier: Q6P5H2
Protein name: Nestin